Stilbenoid, diarylheptanoid and gingerol biosynthesis - Amaranthus tricolor (tampala)
KEGG pathway atri00945
Organism: Amaranthus tricolor (tampala) (Eukaryotes > Plants > Eudicots > Amaranth family)
The steps and any description are KEGG's general ones. This genome's genes are matched to them by orthology.
Class: Metabolism > Biosynthesis of other secondary metabolites

## Reactions
* Cinnamoyl-CoA => p-Coumaroyl-CoA. Cinnamoyl-CoA + [Reduced NADPH---hemoprotein reductase] + Oxygen <=> p-Coumaroyl-CoA + [Oxidized NADPH---hemoprotein reductase] + H2O (R08815, EC 1.14.14.91). Catalysed by trans-cinnamate 4-monooxygenase: 130797825, 130827118, 130827238, 130812560, 130812562.
* p-Coumaroyl-CoA => 4-Coumaroylshikimate. p-Coumaroyl-CoA + Shikimate <=> CoA + 4-Coumaroylshikimate (R02416, EC 2.3.1.133). Catalysed by shikimate O-hydroxycinnamoyltransferase: 130805783, 130797037, 130811294.
* 4-Coumaroylshikimate => 5-O-Caffeoylshikimic acid. 4-Coumaroylshikimate + [Reduced NADPH---hemoprotein reductase] + Oxygen <=> 5-O-Caffeoylshikimic acid + [Oxidized NADPH---hemoprotein reductase] + H2O (R06582, EC 1.14.14.96). Catalysed by 5-O-(4-coumaroyl)-D-quinate 3'-monooxygenase: 130821286, 130827890, 130800658.
* 5-O-Caffeoylshikimic acid => Caffeoyl-CoA. 5-O-Caffeoylshikimic acid + CoA <=> Caffeoyl-CoA + Shikimate (R07433, EC 2.3.1.133). Catalysed by shikimate O-hydroxycinnamoyltransferase: 130805783, 130797037, 130811294.
* Caffeoyl-CoA => Feruloyl-CoA. S-Adenosyl-L-methionine + Caffeoyl-CoA <=> S-Adenosyl-L-homocysteine + Feruloyl-CoA (R01942, EC 2.1.1.104). Catalysed by caffeoyl-CoA O-methyltransferase: 130806664, 130823900, 130815392, 130816001.
* p-Coumaroyl-CoA => p-Coumaroyl quinic acid. p-Coumaroyl-CoA + Quinate <=> CoA + p-Coumaroyl quinic acid (R07432, EC 2.3.1.133). Catalysed by shikimate O-hydroxycinnamoyltransferase: 130805783, 130797037, 130811294.
* p-Coumaroyl quinic acid => Chlorogenate. p-Coumaroyl quinic acid + [Reduced NADPH---hemoprotein reductase] + Oxygen <=> Chlorogenate + [Oxidized NADPH---hemoprotein reductase] + H2O (R04342, EC 1.14.14.96). Catalysed by 5-O-(4-coumaroyl)-D-quinate 3'-monooxygenase: 130821286, 130827890, 130800658.
* Chlorogenate => Caffeoyl-CoA. Caffeoyl-CoA + Quinate <=> CoA + Chlorogenate (R01945, EC 2.3.1.133). Catalysed by shikimate O-hydroxycinnamoyltransferase: 130805783, 130797037, 130811294.
